Organism: Sulfurisphaera ohwakuensis. Proteins placed by automatic annotation (unreviewed entries).

Sub-pathway: S-adenosyl-L-methionine from L-methionine
Step 1 of 1: methionine adenosyltransferase (EC 2.5.1.6). Genes: mat (D1869_00675, A0A650CDL7)
  L-methionine + ATP + H2O = S-adenosyl-L-methionine + phosphate + diphosphate [RHEA:21080]

Pathway: S-adenosyl-L-methionine biosynthesis (amino-acid biosynthesis) in Sulfurisphaera ohwakuensis.
